Organism: Brachypodium distachyon
Source: MapMan bin assignment (PLAZA 5.0)

Genes assigned to this bin (3):
- LOC100821858 (transcription factor-like protein DPB)
- LOC100837384 (transcription factor-like protein DPB)
- LOC100840033 (transcription factor-like protein DPB)

MapMan bin: Cell cycle organisation > cell cycle control > regulation > MuvB/DREAM regulatory complexes > E2F-DP dimer > component DPa/b
Identifier: 13.1.2.1.4.2
Parent bin: Cell cycle organisation > cell cycle control > regulation > MuvB/DREAM regulatory complexes > E2F-DP dimer
